Protoporphyrin-IX biosynthesis in Amycolatopsis thailandensis

Class: Porphyrin-containing compound metabolism. Proteins placed by automatic annotation (unreviewed entries).

Sub-pathway: 5-aminolevulinate from L-glutamyl-tRNA(Glu)
Step 1 of 2: glutamyl-tRNA reductase (EC 1.2.1.70). Genes: hemA (CFP71_39985, A0A229RDP0)
  (S)-4-amino-5-oxopentanoate + tRNA(Glu) + NADP(+) = L-glutamyl-tRNA(Glu) + NADPH + H(+) [RHEA:12344]
Step 2 of 2: glutamate-1-semialdehyde 2,1-aminomutase (EC 5.4.3.8). Genes: hemL (CFP71_40040, A0A229RDQ0)
  (S)-4-amino-5-oxopentanoate = 5-aminolevulinate [RHEA:14265]

Sub-pathway: coproporphyrinogen-III from 5-aminolevulinate
Step 1 of 4: porphobilinogen synthase (EC 4.2.1.24). Genes: CFP71_40010 (A0A229RD48)
  2 5-aminolevulinate = porphobilinogen + 2 H2O + H(+) [RHEA:24064]
Step 4 of 4: uroporphyrinogen decarboxylase (EC 4.1.1.37). Genes: hemE (CFP71_15385, A0A229SB27)
  uroporphyrinogen III + 4 H(+) = coproporphyrinogen III + 4 CO2 [RHEA:19865]
